L-arginine biosynthesis in Micromonospora haikouensis

Class: Amino-acid biosynthesis. Proteins placed by automatic annotation (unreviewed entries).

Sub-pathway: N(2)-acetyl-L-ornithine from L-glutamate
Step 1 of 4: amino-acid N-acetyltransferase (EC 2.3.1.1); glutamate N-acetyltransferase (EC 2.3.1.35). Genes: argJ (TK50_26330, A0A0D0WQH1)
  L-glutamate + acetyl-CoA = N-acetyl-L-glutamate + CoA + H(+) [RHEA:24292]
  N(2)-acetyl-L-ornithine + L-glutamate = N-acetyl-L-glutamate + L-ornithine [RHEA:15349]
Step 2 of 4: acetylglutamate kinase (EC 2.7.2.8). Genes: argB (TK50_26335, A0A0D0UQW6)
  N-acetyl-L-glutamate + ATP = N-acetyl-L-glutamyl 5-phosphate + ADP [RHEA:14629]
Step 3 of 4: N-acetyl-gamma-glutamyl-phosphate reductase (EC 1.2.1.38). Genes: argC (TK50_26325, A0A0D0WV21)
  N-acetyl-L-glutamate 5-semialdehyde + phosphate + NADP(+) = N-acetyl-L-glutamyl 5-phosphate + NADPH + H(+) [RHEA:21588]
Step 4 of 4: acetylornithine transaminase (EC 2.6.1.11). Genes: argD (TK50_26340, A0A0D0VKG0)
  N(2)-acetyl-L-ornithine + 2-oxoglutarate = N-acetyl-L-glutamate 5-semialdehyde + L-glutamate [RHEA:18049]

Sub-pathway: carbamoyl phosphate from bicarbonate
Step 1 of 1: carbamoyl-phosphate synthase (glutamine-hydrolyzing) (EC 6.3.5.5). Genes: carA (TK50_26120, A0A0D0WR59)
  hydrogencarbonate + L-glutamine + 2 ATP + H2O = carbamoyl phosphate + L-glutamate + 2 ADP + phosphate + 2 H(+) [RHEA:18633]
  L-glutamine + H2O = L-glutamate + NH4(+) [RHEA:15889]
Step 1 of 1: carbamoyl-phosphate synthase (glutamine-hydrolyzing) (EC 6.3.5.5); carbamoyl-phosphate synthase (ammonia) (EC 6.3.4.16). Genes: carB (TK50_26125, A0A0D0WUZ9)
  hydrogencarbonate + L-glutamine + 2 ATP + H2O = carbamoyl phosphate + L-glutamate + 2 ADP + phosphate + 2 H(+) [RHEA:18633]
  hydrogencarbonate + NH4(+) + 2 ATP = carbamoyl phosphate + 2 ADP + phosphate + 2 H(+) [RHEA:18029]

Sub-pathway: L-arginine from L-ornithine and carbamoyl phosphate
Step 2 of 3: argininosuccinate synthase (EC 6.3.4.5). Genes: argG (TK50_26355, A0A0D0WQH7), argG (TK50_25075, A0A0D0WUJ0)
  L-citrulline + L-aspartate + ATP = 2-(N(omega)-L-arginino)succinate + AMP + diphosphate + H(+) [RHEA:10932]
Step 3 of 3: argininosuccinate lyase (EC 4.3.2.1). Genes: argH (TK50_26360, A0A0D0UQX1)
  2-(N(omega)-L-arginino)succinate = fumarate + L-arginine [RHEA:24020]

Not placed at a step:
Other members. Genes: TK50_22685 (A0A0D0VIT2), argR (TK50_26350, A0A0D0WV25)
